MapMan bin: Coenzyme metabolism > FMN/FAD biosynthesis > pyrimidine reductase (PyrR)
Species: Panicum hallii
Database: MapMan bin assignment (PLAZA 5.0)
Identifier: 7.10.5
Parent bin: Coenzyme metabolism > FMN/FAD biosynthesis

Genes assigned to this bin (1):
- Pahal.1G201300
